PpGpp biosynthesis in Herbidospora galbida

Class: Purine metabolism. Proteins placed by automatic annotation (unreviewed entries).

Sub-pathway: ppGpp from GTP
Step 1 of 2: GTP diphosphokinase (EC 2.7.6.5). Genes: FDA94_33060 (A0A4U3M801)
  GTP + ATP = guanosine 3'-diphosphate 5'-triphosphate + AMP [RHEA:22088]
